A KEGG organism pathway
Organism: Oncorhynchus kisutch (coho salmon) (Eukaryotes > Animals > Fishes > other Teleostei)
Projected from a reference pathway through KEGG orthologs, so not all of it need apply to this organism.

[Reactions]
2-Aminoethylphosphonate => CMP-2-aminoethylphosphonate. CTP + 2-Aminoethylphosphonate <=> Diphosphate + CMP-2-aminoethylphosphonate (R04247, EC 2.7.7.14). Catalysed by ethanolamine-phosphate cytidylyltransferase: 109886017.
CMP-2-aminoethylphosphonate => Diacylglyceryl-2-aminoethylphosphonate. CMP-2-aminoethylphosphonate + 1,2-Diacyl-sn-glycerol <=> CMP + Diacylglyceryl-2-aminoethylphosphonate (R04920, EC 2.7.8.1). Catalysed by ethanolaminephosphotransferase: selenoi (109881380).
N-Trimethyl-2-aminoethylphosphonate => CMP-N-trimethyl-2-aminoethylphosphonate. CTP + N-Trimethyl-2-aminoethylphosphonate <=> Diphosphate + CMP-N-trimethyl-2-aminoethylphosphonate (R02590, EC 2.7.7.15). Catalysed by choline-phosphate cytidylyltransferase: 109878523.
CMP-N-trimethyl-2-aminoethylphosphonate => Diacylglyceryl-N-trimethyl-2-aminoethylphosphonate. CMP-N-trimethyl-2-aminoethylphosphonate + 1,2-Diacyl-sn-glycerol <=> CMP + Diacylglyceryl-N-trimethyl-2-aminoethylphosphonate (R04922, EC 2.7.8.2). Catalysed by diacylglycerol cholinephosphotransferase: 109896668, chpt1 (109896669).

The pathway described above: Phosphonate and phosphinate metabolism - Oncorhynchus kisutch (coho salmon)
KEGG pathway oki00440
Class: Metabolism > Metabolism of other amino acids
